Organism: Sphingomonas lutea. Proteins placed by automatic annotation (unreviewed entries).

Sub-pathway: D-glyceraldehyde 3-phosphate and beta-D-fructose 6-phosphate from D-ribose 5-phosphate and D-xylulose 5-phosphate (non-oxidative stage)
Step 2 of 3: transaldolase (EC 2.2.1.2). Genes: fsa (H9L13_06070, A0A7G9SKP5)
  D-sedoheptulose 7-phosphate + D-glyceraldehyde 3-phosphate = D-erythrose 4-phosphate + beta-D-fructose 6-phosphate [RHEA:17053]

Sub-pathway: D-ribulose 5-phosphate from D-glucose 6-phosphate (oxidative stage)
Step 2 of 3: 6-phosphogluconolactonase (EC 3.1.1.31). Genes: pgl (H9L13_04390, A0A7G9SJV5)
  6-phospho-D-glucono-1,5-lactone + H2O = 6-phospho-D-gluconate + H(+) [RHEA:12556]

Pathway: pentose phosphate pathway (carbohydrate degradation) in Sphingomonas lutea.
